A KEGG organism pathway
Organism: Chloroherpeton thalassium (Prokaryotes > Bacteria > Chlorobiota > Chloroherpeton)
Projected from a reference pathway through KEGG orthologs, so not all of it need apply to this organism.

Reaction sequence 1 (genes listed for only part of it)
1. Tetrahydrofolate <=> 5,10-Methylenetetrahydrofolate. 5,10-Methylenetetrahydrofolate + Glycine + H2O <=> Tetrahydrofolate + L-Serine (R00945, EC 2.1.2.1). Catalysed by glycine hydroxymethyltransferase: Ctha_1957.
2. 5,10-Methylenetetrahydrofolate <=> 5,10-Methenyltetrahydrofolate. 5,10-Methylenetetrahydrofolate + NADP+ <=> 5,10-Methenyltetrahydrofolate + NADPH (R01220, EC 1.5.1.5). Catalysed by methylenetetrahydrofolate dehydrogenase (NADP+) / methenyltetrahydrofolate cyclohydrolase: Ctha_0449.
3. 5,10-Methenyltetrahydrofolate <=> 10-Formyltetrahydrofolate. 5,10-Methenyltetrahydrofolate + H2O <=> 10-Formyltetrahydrofolate + H+ (R01655, EC 3.5.4.9). Catalysed by methylenetetrahydrofolate dehydrogenase (NADP+) / methenyltetrahydrofolate cyclohydrolase: Ctha_0449.
4. 10-Formyltetrahydrofolate <=> Tetrahydrofolate. Reaction R00943. No gene is listed for this step.

Further reactions
  5-Methyltetrahydrofolate <=> Tetrahydrofolate. 5-Methyltetrahydrofolate + L-Homocysteine <=> Tetrahydrofolate + L-Methionine (R00946, EC 2.1.1.13). Catalysed by 5-methyltetrahydrofolate--homocysteine methyltransferase: Ctha_0321.
  Tetrahydrofolate <=> 5,10-Methylenetetrahydrofolate. [Protein]-S8-aminomethyldihydrolipoyllysine + Tetrahydrofolate <=> Dihydrolipoylprotein + 5,10-Methylenetetrahydrofolate + Ammonia (R04125, EC 2.1.2.10). Catalysed by glycine cleavage system T protein (aminomethyltransferase): Ctha_0507.
  5,10-Methylenetetrahydrofolate <=> Tetrahydrofolate. 5,10-Methylenetetrahydrofolate + dUMP + NADPH + H+ <=> Tetrahydrofolate + dTMP + NADP+ (R06613, EC 2.1.1.148). Catalysed by thymidylate synthase (FAD): Ctha_1238.
  5,10-Methylenetetrahydrofolate => 5-Methyltetrahydrofolate. 5-Methyltetrahydrofolate + NAD+ <=> 5,10-Methylenetetrahydrofolate + NADH + H+ (R07168, EC 1.5.1.54). Catalysed by methylenetetrahydrofolate reductase (NADH): Ctha_0541.
  5,10-Methenyltetrahydrofolate => Folinic acid. Folinic acid <=> 5,10-Methenyltetrahydrofolate + H2O (R02300, EC 2.1.2.10). Catalysed by glycine cleavage system T protein (aminomethyltransferase): Ctha_0507.
  Folinic acid => 5,10-Methenyltetrahydrofolate. ATP + Folinic acid + H+ <=> ADP + Orthophosphate + 5,10-Methenyltetrahydrofolate (R02301, EC 6.3.3.2). Catalysed by 5-formyltetrahydrofolate cyclo-ligase: Ctha_2601.
  5,10-Methenyltetrahydrofolate => Tetrahydrofolate. 5'-Phosphoribosylglycinamide + 5,10-Methenyltetrahydrofolate + H2O <=> 5'-Phosphoribosyl-N-formylglycinamide + Tetrahydrofolate (R04326, EC 2.1.2.2). Catalysed by phosphoribosylglycinamide formyltransferase 1: Ctha_1549.
  10-Formyltetrahydrofolate => Tetrahydrofolate. L-Methionyl-tRNA + 10-Formyltetrahydrofolate <=> Tetrahydrofolate + N-Formylmethionyl-tRNA (R03940, EC 2.1.2.9). Catalysed by methionyl-tRNA formyltransferase: Ctha_1510.
  10-Formyltetrahydrofolate <=> Tetrahydrofolate. 10-Formyltetrahydrofolate + 5'-Phosphoribosylglycinamide <=> Tetrahydrofolate + 5'-Phosphoribosyl-N-formylglycinamide (R04325, EC 2.1.2.2). Catalysed by phosphoribosylglycinamide formyltransferase 1: Ctha_1549.
  10-Formyltetrahydrofolate <=> Tetrahydrofolate. 10-Formyltetrahydrofolate + 1-(5'-Phosphoribosyl)-5-amino-4-imidazolecarboxamide <=> Tetrahydrofolate + 1-(5'-Phosphoribosyl)-5-formamido-4-imidazolecarboxamide (R04560, EC 2.1.2.3). Catalysed by phosphoribosylaminoimidazolecarboxamide formyltransferase / IMP cyclohydrolase: Ctha_1548.

This pathway is One carbon pool by folate - Chloroherpeton thalassium.
KEGG pathway cts00670
Class: Metabolism > Metabolism of cofactors and vitamins

Modules complete in this genome
  Glycine cleavage system (M00621)
